# Protein homeostasis > ubiquitin-proteasome system > 26S proteasome > 19S regulatory particle > base subcomplex > regulatory component RPT5

Organism: Zea mays
Source: MapMan bin assignment (MapMan store resource 537)

Genes assigned to this bin (2):
- LOC100274559 (26S protease regulatory subunit 6A homolog A)
- LOC100273594 (uncharacterized LOC100273594)

Identifier: 19.2.5.2.1.5
Parent bin: Protein homeostasis > ubiquitin-proteasome system > 26S proteasome > 19S regulatory particle > base subcomplex
